MapMan bin: Chromatin organisation > DNA methylation > RNA-directed DNA methylation (RdDM) pathway > downstream SUVH-DNAJ methylation reader complex > methylated DNA binding component SUVH1/3
Species: Lotus japonicus
Database: MapMan bin assignment (PLAZA 5.0)
Identifier: 12.5.1.16.1
Parent bin: Chromatin organisation > DNA methylation > RNA-directed DNA methylation (RdDM) pathway > downstream SUVH-DNAJ methylation reader complex

Genes assigned to this bin (3):
- Lj1g0024167
- Lj3g0003430
- Lj3g0024030
